RNA processing > organelle machinery > RNA modification > C-to-U RNA editing > PPR-type RNA editing factor activities > RNA editing factor (DYW7)
Solanum lycopersicum, MapMan bin assignment (MapMan store resource 539)

Identifier: 16.6.2.2.4.32
Parent bin: RNA processing > organelle machinery > RNA modification > C-to-U RNA editing > PPR-type RNA editing factor activities

Genes assigned to this bin (1):
- Solyc04g080830
